Pathway: Pyrimidine metabolism - Trichosporon asahii var. asahii
KEGG pathway tasa00240
Organism: Trichosporon asahii var. asahii (Eukaryotes > Fungi > Basidiomycetes > Tremellomycetes)
Genes are placed on KEGG's reference pathway by orthology. The organism may not use every step.
Class: Metabolism > Nucleotide metabolism

[Pyrimidine deoxyribonucleotide biosynthesis, UDP => dTTP (module M00938, complete in this genome)]
1) UDP => dUDP. dUDP + Thioredoxin disulfide + H2O <=> Thioredoxin + UDP (R02018, EC 1.17.4.1). Catalysed by ribonucleoside-diphosphate reductase subunit M1: A1Q1_04362; ribonucleoside-diphosphate reductase subunit M2: A1Q1_00590, A1Q1_05526.
2) dUDP <=> dUTP. ATP + dUDP <=> ADP + dUTP (R02331, EC 2.7.4.6). Catalysed by nucleoside-diphosphate kinase: A1Q1_05912, A1Q1_07685.
3) dUTP => dUMP. dUTP + H2O <=> dUMP + Diphosphate (R02100, EC 3.6.1.23). Catalysed by dUTP diphosphatase: A1Q1_03526.
4) dUMP => dTMP. dUMP + 5,10-Methylenetetrahydrofolate <=> Dihydrofolate + dTMP (R02101, EC 2.1.1.45). Catalysed by thymidylate synthase: A1Q1_05430.
5) dTMP => dTDP. ATP + dTMP <=> ADP + dTDP (R02094, EC 2.7.4.9). Catalysed by dTMP kinase: A1Q1_06612.
6) dTDP <=> dTTP. ATP + dTDP <=> ADP + dTTP (R02093, EC 2.7.4.6). Catalysed by nucleoside-diphosphate kinase: A1Q1_05912, A1Q1_07685.

[Pyrimidine ribonucleotide biosynthesis, UMP => UDP/UTP,CDP/CTP (module M00052, complete in this genome)]
1) UMP <=> UDP. ATP + UMP <=> ADP + UDP (R00158, EC 2.7.4.14). Catalysed by UMP-CMP kinase: A1Q1_04436.
2) UDP <=> UTP. ATP + UDP <=> ADP + UTP (R00156, EC 2.7.4.6). Catalysed by nucleoside-diphosphate kinase: A1Q1_05912, A1Q1_07685.
3) UTP => CTP. ATP + UTP + Ammonia <=> ADP + Orthophosphate + CTP (R00571, EC 6.3.4.2). Catalysed by CTP synthase: A1Q1_02687. Alternatively: ATP + UTP + L-Glutamine + H2O <=> ADP + Orthophosphate + CTP + L-Glutamate (R00573, EC 6.3.4.2). Catalysed by CTP synthase: A1Q1_02687.
4) CTP <=> CDP. ATP + CDP <=> ADP + CTP (R00570, EC 2.7.4.6). Catalysed by nucleoside-diphosphate kinase: A1Q1_05912, A1Q1_07685.

[Deoxyribonucleotide biosynthesis, ADP/GDP/CDP/UDP => dATP/dGTP/dCTP/dUTP (module M00053, complete in this genome)]
1) ADP => dADP. dADP + Thioredoxin disulfide + H2O <=> Thioredoxin + ADP (R02017, EC 1.17.4.1). Catalysed by ribonucleoside-diphosphate reductase subunit M1: A1Q1_04362; ribonucleoside-diphosphate reductase subunit M2: A1Q1_00590, A1Q1_05526.
2) dADP => dATP. ATP + dADP <=> ADP + dATP (R01137, EC 2.7.4.6). Catalysed by nucleoside-diphosphate kinase: A1Q1_05912, A1Q1_07685.
3) New starting compound: GDP => dGDP. dGDP + Thioredoxin disulfide + H2O <=> GDP + Thioredoxin (R02019, EC 1.17.4.1). Catalysed by ribonucleoside-diphosphate reductase subunit M1: A1Q1_04362; ribonucleoside-diphosphate reductase subunit M2: A1Q1_00590, A1Q1_05526.
4) dGDP => dGTP. ATP + dGDP <=> ADP + dGTP (R01857, EC 2.7.4.6). Catalysed by nucleoside-diphosphate kinase: A1Q1_05912, A1Q1_07685.
5) New starting compound: CDP => dCDP. dCDP + Thioredoxin disulfide + H2O <=> Thioredoxin + CDP (R02024, EC 1.17.4.1). Catalysed by ribonucleoside-diphosphate reductase subunit M1: A1Q1_04362; ribonucleoside-diphosphate reductase subunit M2: A1Q1_00590, A1Q1_05526.
6) dCDP <=> dCTP. ATP + dCDP <=> ADP + dCTP (R02326, EC 2.7.4.6). Catalysed by nucleoside-diphosphate kinase: A1Q1_05912, A1Q1_07685.
7) New starting compound: UDP => dUDP. Reaction R02018 (A1Q1_04362, A1Q1_00590, A1Q1_05526), as in step 1 of module M00938.
8) dUDP <=> dUTP. Reaction R02331 (A1Q1_05912, A1Q1_07685), as in step 2 of module M00938.

[De novo pyrimidine biosynthesis, glutamine (+ PRPP) => UMP (module M00051, partly present)]
1) L-Glutamine => Carbamoyl phosphate. 2 ATP + L-Glutamine + HCO3- + H2O <=> 2 ADP + Orthophosphate + L-Glutamate + Carbamoyl phosphate (R00575, EC 6.3.5.5). Catalysed by carbamoyl-phosphate synthase large subunit: A1Q1_01536; carbamoyl-phosphate synthase small subunit: A1Q1_03687.
2) Carbamoyl phosphate => N-Carbamoyl-L-aspartate. Reaction R01397. No gene is listed for this step.
3) N-Carbamoyl-L-aspartate <=> (S)-Dihydroorotate. (S)-Dihydroorotate + H2O <=> N-Carbamoyl-L-aspartate (R01993, EC 3.5.2.3). Catalysed by dihydroorotase: A1Q1_02998.
4) (S)-Dihydroorotate <=> Orotate. (S)-Dihydroorotate + Fumarate <=> Orotate + Succinate (R01867, EC 1.3.98.1). Catalysed by dihydroorotate dehydrogenase (fumarate): A1Q1_07191. Alternatively: (S)-Dihydroorotate + Quinone <=> Orotate + Hydroquinone (R01868, EC 1.3.5.2). Catalysed by dihydroorotate dehydrogenase: A1Q1_07911.
5) Orotate + 5-Phospho-alpha-D-ribose 1-diphosphate <=> Orotidine 5'-phosphate. Orotidine 5'-phosphate + Diphosphate <=> Orotate + 5-Phospho-alpha-D-ribose 1-diphosphate (R01870, EC 2.4.2.10). Catalysed by orotate phosphoribosyltransferase: A1Q1_01336.
6) Orotidine 5'-phosphate => UMP. Orotidine 5'-phosphate <=> UMP + CO2 (R00965, EC 4.1.1.23). Catalysed by orotidine-5'-phosphate decarboxylase: A1Q1_00953.

[Further reactions]
  3-Oxopropanoate => 3-Hydroxypropanoate. 3-Hydroxypropanoate + NADP+ <=> 3-Oxopropanoate + NADPH + H+ (R09289, EC 1.1.1.-). Catalysed by 3-hydroxy acid dehydrogenase / malonic semialdehyde reductase: A1Q1_03909.
  Uracil => UMP. UMP + Diphosphate <=> Uracil + 5-Phospho-alpha-D-ribose 1-diphosphate (R00966, EC 2.4.2.9). Catalysed by uracil phosphoribosyltransferase: A1Q1_06810.
  UMP => Uridine. UMP + H2O <=> Uridine + Orthophosphate (R00963, EC 3.1.3.5). Catalysed by 5'-nucleotidase: A1Q1_04353.
  Uridine => UMP. ATP + Uridine <=> ADP + UMP (R00964, EC 2.7.1.48). Catalysed by uridine kinase: A1Q1_01996, A1Q1_06668.
  Uracil <=> Pseudouridine 5'-phosphate. Uracil + D-Ribose 5-phosphate <=> Pseudouridine 5'-phosphate + H2O (R01055, EC 4.2.1.70). Catalysed by pseudouridylate synthase / pseudouridine kinase: A1Q1_03828.
  Uridine => UMP. UTP + Uridine <=> UDP + UMP (R00967). Catalysed by uridine kinase: A1Q1_01996, A1Q1_06668.
  Uridine => UMP. GTP + Uridine <=> GDP + UMP (R00968, EC 2.7.1.48). Catalysed by uridine kinase: A1Q1_01996, A1Q1_06668.
  Uridine => UMP. ITP + Uridine <=> IDP + UMP (R00970). Catalysed by uridine kinase: A1Q1_01996, A1Q1_06668.
  Uridine => UMP. dGTP + Uridine <=> dGDP + UMP (R01880). Catalysed by uridine kinase: A1Q1_01996, A1Q1_06668.
  Uridine => UMP. dTTP + Uridine <=> dTDP + UMP (R02097). Catalysed by uridine kinase: A1Q1_01996, A1Q1_06668.
  Uridine => UMP. dCTP + Uridine <=> dCDP + UMP (R02327). Catalysed by uridine kinase: A1Q1_01996, A1Q1_06668.
  Uridine => UMP. dUTP + Uridine <=> dUDP + UMP (R02332). Catalysed by uridine kinase: A1Q1_01996, A1Q1_06668.
  UDP => UMP. UDP + H2O <=> UMP + Orthophosphate (R00155, EC 3.6.1.5). Catalysed by Golgi apyrase: A1Q1_04439.
  dUMP => dUDP. ATP + dUMP <=> ADP + dUDP (R02098, EC 2.7.4.9). Catalysed by dTMP kinase: A1Q1_06612.
  dUMP => Deoxyuridine. dUMP + H2O <=> Deoxyuridine + Orthophosphate (R02102, EC 3.1.3.5, 3.1.3.89). Catalysed by 5'-nucleotidase: A1Q1_04353; 5'-deoxynucleotidase: A1Q1_02187.
  dTMP => Thymidine. dTMP + H2O <=> Thymidine + Orthophosphate (R01569, EC 3.1.3.5, 3.1.3.89). Catalysed by 5'-nucleotidase: A1Q1_04353; 5'-deoxynucleotidase: A1Q1_02187.
  dTDP => dTMP. dTDP + H2O <=> dTMP + Orthophosphate (R02092, EC 3.6.1.5). Catalysed by Golgi apyrase: A1Q1_04439.
  dTTP => dTDP. dTTP + H2O <=> dTDP + Orthophosphate (R02095, EC 3.6.1.5). Catalysed by Golgi apyrase: A1Q1_04439.
  UTP => UDP. UTP + H2O <=> UDP + Orthophosphate (R00159, EC 3.6.1.5). Catalysed by Golgi apyrase: A1Q1_04439.
  Cytosine => Uracil. Cytosine + H2O <=> Uracil + Ammonia (R00974, EC 3.5.4.1). Catalysed by cytosine/creatinine deaminase: A1Q1_03178.
  Cytidine => CMP. ATP + Cytidine <=> ADP + CMP (R00513, EC 2.7.1.48). Catalysed by uridine kinase: A1Q1_01996, A1Q1_06668.
  CMP => Cytidine. CMP + H2O <=> Cytidine + Orthophosphate (R00511, EC 3.1.3.5). Catalysed by 5'-nucleotidase: A1Q1_04353.
  Cytidine => CMP. UTP + Cytidine <=> UDP + CMP (R00516). Catalysed by uridine kinase: A1Q1_01996, A1Q1_06668.
  CMP <=> CDP. ATP + CMP <=> ADP + CDP (R00512, EC 2.7.4.14). Catalysed by UMP-CMP kinase: A1Q1_04436.
  CDP => CMP. CDP + H2O <=> CMP + Orthophosphate (R00514, EC 3.6.1.5). Catalysed by Golgi apyrase: A1Q1_04439.
  dCMP => dUMP. dCMP + H2O <=> dUMP + Ammonia (R01663, EC 3.5.4.12). Catalysed by dCMP deaminase: A1Q1_05150.
  dCMP => Deoxycytidine. dCMP + H2O <=> Deoxycytidine + Orthophosphate (R01664, EC 3.1.3.5, 3.1.3.89). Catalysed by 5'-nucleotidase: A1Q1_04353; 5'-deoxynucleotidase: A1Q1_02187.
  dCMP <=> dCDP. ATP + dCMP <=> ADP + dCDP (R01665, EC 2.7.4.14). Catalysed by UMP-CMP kinase: A1Q1_04436.
  2'-Deoxy-5-hydroxymethylcytidine-5'-diphosphate => 2'-Deoxy-5-hydroxymethylcytidine-5'-triphosphate. 2'-Deoxy-5-hydroxymethylcytidine-5'-diphosphate + ATP <=> 2'-Deoxy-5-hydroxymethylcytidine-5'-triphosphate + ADP (R00139, EC 2.7.4.6). Catalysed by nucleoside-diphosphate kinase: A1Q1_05912, A1Q1_07685.
  Cytidine => CMP. GTP + Cytidine <=> GDP + CMP (R00517, EC 2.7.1.48). Catalysed by uridine kinase: A1Q1_01996, A1Q1_06668.
  Cytidine => CMP. dATP + Cytidine <=> dADP + CMP (R01548). Catalysed by uridine kinase: A1Q1_01996, A1Q1_06668.
  Cytidine => CMP. dGTP + Cytidine <=> dGDP + CMP (R02091). Catalysed by uridine kinase: A1Q1_01996, A1Q1_06668.
  Cytidine => CMP. dCTP + Cytidine <=> dCDP + CMP (R02371). Catalysed by uridine kinase: A1Q1_01996, A1Q1_06668.
  Cytidine => CMP. dUTP + Cytidine <=> dUDP + CMP (R02372). Catalysed by uridine kinase: A1Q1_01996, A1Q1_06668.
  CTP => CDP. CTP + H2O <=> CDP + Orthophosphate (R00569, EC 3.6.1.5). Catalysed by Golgi apyrase: A1Q1_04439.
  5-Methylcytosine => Thymine. 5-Methylcytosine + H2O <=> Thymine + Ammonia (R01411, EC 3.5.4.1). Catalysed by cytosine/creatinine deaminase: A1Q1_03178.
  Pseudouridine => Pseudouridine 5'-phosphate. ATP + Pseudouridine <=> ADP + Pseudouridine 5'-phosphate (R03315, EC 2.7.1.83). Catalysed by pseudouridylate synthase / pseudouridine kinase: A1Q1_03828.

[Modules complete in this genome]
  Pyrimidine ribonucleotide biosynthesis, UMP => UDP/UTP,CDP/CTP (M00052)
  Deoxyribonucleotide biosynthesis, ADP/GDP/CDP/UDP => dATP/dGTP/dCTP/dUTP (M00053)
  Pyrimidine deoxyribonucleotide biosynthesis, UDP => dTTP (M00938)
